Peptidoglycan biosynthesis in Nocardia coubleae

Class: Cell wall biogenesis. Proteins placed by automatic annotation (unreviewed entries).

Member: D-alanine--D-alanine ligase (EC 6.3.2.4). Genes: ddl (HGA10_29500, A0A846WD09)
  2 D-alanine + ATP = D-alanyl-D-alanine + ADP + phosphate + H(+) [RHEA:11224]
Member: UDP-N-acetylmuramate dehydrogenase (EC 1.3.1.98). Genes: murB (HGA10_10910, A0A846W533)
  UDP-N-acetyl-alpha-D-muramate + NADP(+) = UDP-N-acetyl-3-O-(1-carboxyvinyl)-alpha-D-glucosamine + NADPH + H(+) [RHEA:12248]
Member: UDP-N-acetylmuramoyl-L-alanine--D-glutamate ligase (EC 6.3.2.9). Genes: murD (HGA10_26410, A0A846WDW3)
  UDP-N-acetyl-alpha-D-muramoyl-L-alanine + D-glutamate + ATP = UDP-N-acetyl-alpha-D-muramoyl-L-alanyl-D-glutamate + ADP + phosphate + H(+) [RHEA:16429]
Member: UDP-N-acetylglucosamine 1-carboxyvinyltransferase (EC 2.5.1.7). Genes: murA (HGA10_26115, A0A846WDL4)
  phosphoenolpyruvate + UDP-N-acetyl-alpha-D-glucosamine = UDP-N-acetyl-3-O-(1-carboxyvinyl)-alpha-D-glucosamine + phosphate [RHEA:18681]
Member: UDP-N-acetylmuramate--L-alanine ligase (EC 6.3.2.8). Genes: murC (HGA10_26395, A0A846WC03)
  UDP-N-acetyl-alpha-D-muramate + L-alanine + ATP = UDP-N-acetyl-alpha-D-muramoyl-L-alanine + ADP + phosphate + H(+) [RHEA:23372]
Member: UDP-N-acetylmuramoyl-L-alanyl-D-glutamate--2,6-diaminopimelate ligase (EC 6.3.2.13). Genes: murE (HGA10_26425, A0A846WE36)
  UDP-N-acetyl-alpha-D-muramoyl-L-alanyl-D-glutamate + meso-2,6-diaminopimelate + ATP = UDP-N-acetyl-alpha-D-muramoyl-L-alanyl-gamma-D-glutamyl-meso-2,6-diaminopimelate + ADP + phosphate + H(+) [RHEA:23676]
Member: peptidoglycan glycosyltransferase (EC 2.4.99.28). Genes: ftsW (HGA10_26405, A0A846WDG1)
  [GlcNAc-(1->4)-Mur2Ac(oyl-L-Ala-gamma-D-Glu-L-Lys-D-Ala-D-Ala)](n)-di-trans,octa-cis-undecaprenyl diphosphate + beta-D-GlcNAc-(1->4)-Mur2Ac(oyl-L-Ala-gamma-D-Glu-L-Lys-D-Ala-D-Ala)-di-trans,octa-cis-undecaprenyl diphosphate = [GlcNAc-(1->4)-Mur2Ac(oyl-L-Ala-gamma-D-Glu-L-Lys-D-Ala-D-Ala)](n+1)-di-trans,octa-cis-undecaprenyl diphosphate + di-trans,octa-cis-undecaprenyl diphosphate + H(+) [RHEA:23708]
Member: UDP-N-acetylmuramoyl-tripeptide--D-alanyl-D-alanine ligase (EC 6.3.2.10). Genes: murF (HGA10_26420, A0A846WDS4)
  D-alanyl-D-alanine + UDP-N-acetyl-alpha-D-muramoyl-L-alanyl-gamma-D-glutamyl-meso-2,6-diaminopimelate + ATP = UDP-N-acetyl-alpha-D-muramoyl-L-alanyl-gamma-D-glutamyl-meso-2,6-diaminopimeloyl-D-alanyl-D-alanine + ADP + phosphate + H(+) [RHEA:28374]
Member: phospho-N-acetylmuramoyl-pentapeptide-transferase (EC 2.7.8.13). Genes: mraY (HGA10_20395, A0A846W9A9), mraY (HGA10_26415, A0A846WCG3)
  UDP-N-acetyl-alpha-D-muramoyl-L-alanyl-gamma-D-glutamyl-meso-2,6-diaminopimeloyl-D-alanyl-D-alanine + di-trans,octa-cis-undecaprenyl phosphate = di-trans,octa-cis-undecaprenyl diphospho-N-acetyl-alpha-D-muramoyl-L-alanyl-D-glutamyl-meso-2,6-diaminopimeloyl-D-alanyl-D-alanine + UMP [RHEA:28386]
Member: undecaprenyldiphospho-muramoylpentapeptide beta-N-acetylglucosaminyltransferase (EC 2.4.1.227). Genes: murG (HGA10_26400, A0A846WBH6)
  di-trans,octa-cis-undecaprenyl diphospho-N-acetyl-alpha-D-muramoyl-L-alanyl-D-glutamyl-meso-2,6-diaminopimeloyl-D-alanyl-D-alanine + UDP-N-acetyl-alpha-D-glucosamine = di-trans,octa-cis-undecaprenyl diphospho-[N-acetyl-alpha-D-glucosaminyl-(1->4)]-N-acetyl-alpha-D-muramoyl-L-alanyl-D-glutamyl-meso-2,6-diaminopimeloyl-D-alanyl-D-alanine + UDP + H(+) [RHEA:31227]
Member: lipid II isoglutaminyl synthase (glutamine-hydrolyzing) (EC 6.3.5.13); glutaminase (EC 3.5.1.2). Genes: gatD (HGA10_18200, A0A846W967)
  beta-D-GlcNAc-(1->4)-Mur2Ac(oyl-L-Ala-gamma-D-Glu-L-Lys-D-Ala-D-Ala)-di-trans,octa-cis-undecaprenyl diphosphate + L-glutamine + ATP + H2O = beta-D-GlcNAc-(1->4)-Mur2Ac(oyl-L-Ala-D-isoglutaminyl-L-Lys-D-Ala-D-Ala)-di-trans,octa-cis-undecaprenyl diphosphate + L-glutamate + ADP + phosphate + H(+) [RHEA:57928]
  L-glutamine + H2O = L-glutamate + NH4(+) [RHEA:15889]
Member: lipid II isoglutaminyl synthase (glutamine-hydrolyzing) (EC 6.3.5.13). Genes: murT (HGA10_18195, A0A846W8R0)
  beta-D-GlcNAc-(1->4)-Mur2Ac(oyl-L-Ala-gamma-D-Glu-L-Lys-D-Ala-D-Ala)-di-trans,octa-cis-undecaprenyl diphosphate + L-glutamine + ATP + H2O = beta-D-GlcNAc-(1->4)-Mur2Ac(oyl-L-Ala-D-isoglutaminyl-L-Lys-D-Ala-D-Ala)-di-trans,octa-cis-undecaprenyl diphosphate + L-glutamate + ADP + phosphate + H(+) [RHEA:57928]
  beta-D-GlcNAc-(1->4)-Mur2Ac(oyl-L-Ala-gamma-D-Glu-L-Lys-D-Ala-D-Ala)-di-trans,octa-cis-undecaprenyl diphosphate + ATP = beta-D-GlcNAc-(1->4)-Mur2Ac(oyl-L-Ala-gamma-D-O-P-Glu-L-Lys-D-Ala-D-Ala)-di-trans,octa-cis-undecaprenyl diphosphate + ADP [RHEA:59488]
  beta-D-GlcNAc-(1->4)-Mur2Ac(oyl-L-Ala-gamma-D-O-P-Glu-L-Lys-D-Ala-D-Ala)-di-trans,octa-cis-undecaprenyl diphosphate + NH4(+) = beta-D-GlcNAc-(1->4)-Mur2Ac(oyl-L-Ala-D-isoglutaminyl-L-Lys-D-Ala-D-Ala)-di-trans,octa-cis-undecaprenyl diphosphate + phosphate + H(+) [RHEA:57932]
Other members. Genes: HGA10_08225 (A0A846W3T9), HGA10_10560 (A0A846W4W4), HGA10_21920 (A0A846W971), HGA10_21730 (A0A846WA07), HGA10_24120 (A0A846WCI1), HGA10_24620 (A0A846WCV2)
